2126346.6 (emmamglass/ProbioticsAndWomensHealth): Phenylpropanoid biosynthesis
Organism: Peterkaempfera bronchialis
8 reactions and 23 genes.
The model file names no subsystems; reactions are grouped by the subsystem or pathway that their identifiers have in BiGG, VMH, KEGG or MetaCyc, so a group may be only a fragment of its pathway.
The model names genes by KEGG entries, such as stri:C7M71_009675. These are probably homologs, not this organism's own genes.

reaction | equation | compartment | EC | gene rule | PMID
Beta-D-Glucosyl-2-Coumarinate Glucohydrolase | beta-D-Glucosyl-2-coumarinate + H2O <=> beta-D-Glucose + 2-Coumarinate | cytosol | 3.2.1.21 | stri:C7M71_009675 or stri:C7M71_006305 or now:GBF35_11770 or stri:C7M71_027280 or cai:Caci_3493 or stri:C7M71_004595 or cai:Caci_3845 or stri:C7M71_000860 or msm:MSMEG_5144 or stri:C7M71_006250 or mfol:DXT68_14260 or noa:BKM31_32915 or stri:C7M71_000560 or pfla:Pflav_048140 or stri:C7M71_026530 or lxy:O159_27230 or salh:HMF8227_00894 or stri:C7M71_010705 | -
phenylacrylic acid decarboxylase | 4-Coumarate + H+ => 4-Vinylphenol + CO2 | cytosol | 4.1.1.- | din:Selin_2041 or stri:C7M71_017840 | -
rxn02415 | Caffeate + H+ => 3,4-Dihydroxystyrene + CO2 | cytosol | 4.1.1.- | din:Selin_2041 or stri:C7M71_017840 | -
S-Adenosyl-L-Methionine:Caffeoyl-Coa 3-O-Methyltransferase | 5-Hydroxyferuloyl-CoA + S-Adenosyl-L-methionine <=> Sinapoyl-CoA + S-Adenosyl-homocysteine + H+ | cytosol | 2.1.1.104 | rca:Rcas_1933 or mhd:Marky_1547 | -
2.3.1.133-RXN | 4-Coumaroyl-CoA + Shikimate => 4-Coumaroylshikimate + CoA | cytosol | 2.3.1.133 | stri:C7M71_025855 | -
Caffeoyl-Coa:Quinate O-(3,4-Dihydroxycinnamoyl)Transferase | Quinate + Caffeoyl-CoA <=> Chlorogenate + CoA | cytosol | 2.3.1.133, 2.3.1.99, 3.1.2.- | stri:C7M71_025855 | -
RXN-2601 | 4-Coumaroyl-CoA + Quinate <=> p-Coumaroyl quinic acid + CoA | cytosol | 2.3.1.133 | stri:C7M71_025855 | -
5-O-caffeoylshikimic acid:shikimate hydroxycinnamoyltransferase | Caffeoyl-CoA + Shikimate => 5-O-Caffeoylshikimic acid + CoA | cytosol | 2.3.1.133, 3.1.2.- | stri:C7M71_025855 | -